Organism: Chenopodium quinoa
Source: MapMan bin assignment (PLAZA 5.0)

5-aminolevulinic acid formation (11):
- AUR62001366
- AUR62005532
- AUR62010207
- AUR62029560
- AUR62034822
- AUR62035407
- LOC110682100 (glutamate--tRNA ligase, chloroplastic/mitochondrial-like)
- LOC110684412 (protein FLUORESCENT IN BLUE LIGHT, chloroplastic-like)
- LOC110688058 (protein FLUORESCENT IN BLUE LIGHT, chloroplastic-like)
- LOC110688678 (glutamyl-tRNA reductase 1, chloroplastic-like)
- LOC110726667 (glutamyl-tRNA reductase-binding protein, chloroplastic-like)

Uroporphyrinogen III formation (6):
- AUR62040067
- LOC110696595 (uroporphyrinogen-III synthase, chloroplastic-like)
- LOC110709769 (delta-aminolevulinic acid dehydratase, chloroplastic-like)
- LOC110718360 (porphobilinogen deaminase, chloroplastic-like)
- LOC110724612 (delta-aminolevulinic acid dehydratase, chloroplastic)
- LOC110727146 (porphobilinogen deaminase, chloroplastic-like)

Siroheme (4):
- AUR62024784
- AUR62032437
- LOC110719965 (uroporphyrinogen-III C-methyltransferase-like)
- LOC110688754 (siroheme synthase-like)

Protoporphyrin IX formation (11):
- AUR62042113
- LOC110699008 (uroporphyrinogen decarboxylase-like)
- LOC110729700 (oxygen-dependent coproporphyrinogen-III oxidase, chloroplastic-like)
- AUR62027453
- AUR62031246
- AUR62044186
- LOC110687600 (oxygen-independent coproporphyrinogen-III oxidase-like protein sll1917)
- LOC110726817 (oxygen-independent coproporphyrinogen-III oxidase-like protein sll1917)
- AUR62016021
- AUR62012354
- AUR62026397

Heme and modification (14):
AUR62010499 AUR62011131 AUR62013356 AUR62015366 AUR62022054 AUR62030256 AUR62039316 LOC110696585 LOC110698675 LOC110702609 LOC110703265 LOC110704564 LOC110705467 LOC110734512

MapMan bin: Coenzyme metabolism > tetrapyrrol biosynthesis
Identifier: 7.12
Parent bin: Coenzyme metabolism
Child terms with annotated genes: Coenzyme metabolism > tetrapyrrol biosynthesis > 5-aminolevulinic acid formation (11); Coenzyme metabolism > tetrapyrrol biosynthesis > uroporphyrinogen III formation (6); Coenzyme metabolism > tetrapyrrol biosynthesis > siroheme biosynthesis (4); Coenzyme metabolism > tetrapyrrol biosynthesis > protoporphyrin IX formation (11); Coenzyme metabolism > tetrapyrrol biosynthesis > heme biosynthesis and modification (14)
